Organism: Hymenobacter jeollabukensis. Proteins placed by automatic annotation (unreviewed entries).

Sub-pathway: 1,4-dihydroxy-2-naphthoate from chorismate
Step 2 of 7: 2-succinyl-5-enolpyruvyl-6-hydroxy-3-cyclohexene-1-carboxylic-acid synthase (EC 2.2.1.9). Genes: menD (FDY95_21450, A0A5R8WJM5)
  isochorismate + 2-oxoglutarate + H(+) = 5-enolpyruvoyl-6-hydroxy-2-succinyl-cyclohex-3-ene-1-carboxylate + CO2 [RHEA:25593]
Step 6 of 7: 1,4-dihydroxy-2-naphthoyl-CoA synthase (EC 4.1.3.36). Genes: menB (FDY95_21455, A0A5R8WJL5)
  2-succinylbenzoyl-CoA + H(+) = 1,4-dihydroxy-2-naphthoyl-CoA + H2O [RHEA:26562]

Pathway: 1,4-dihydroxy-2-naphthoate biosynthesis (quinol/quinone metabolism) in Hymenobacter jeollabukensis.
